Pathway: D-Amino acid metabolism - Kibdelosporangium phytohabitans
KEGG pathway kphy00470
Organism: Kibdelosporangium phytohabitans (Prokaryotes > Bacteria > Actinomycetota > Kibdelosporangium)
The steps and any description are KEGG's general ones. This genome's genes are matched to them by orthology.
Class: Metabolism > Metabolism of other amino acids

## Reactions
- cis-4-Hydroxy-D-proline => 1-Pyrroline-4-hydroxy-2-carboxylate. cis-4-Hydroxy-D-proline + Acceptor <=> 1-Pyrroline-4-hydroxy-2-carboxylate + Reduced acceptor (R11428, EC 1.5.99.-). Catalysed by D-hydroxyproline dehydrogenase subunit beta: AOZ06_09390; D-hydroxyproline dehydrogenase subunit alpha: AOZ06_09400.
- 1-Pyrroline-4-hydroxy-2-carboxylate => 2,5-Dioxopentanoate. 1-Pyrroline-4-hydroxy-2-carboxylate + H2O <=> 2,5-Dioxopentanoate + Ammonia (R02280, EC 3.5.4.22). Catalysed by 1-pyrroline-4-hydroxy-2-carboxylate deaminase: AOZ06_09405.
- D-Arginine => D-Ornithine. D-Arginine + H2O <=> D-Ornithine + Urea (R02458, EC 3.5.3.10). Catalysed by guanidinobutyrase / D-arginase: AOZ06_36610.
- L-Arginine <=> D-Arginine (R00567, EC 5.1.1.10). Catalysed by amino-acid racemase: AOZ06_30830.
- L-Alanine <=> D-Alanine (R00401, EC 5.1.1.1). Catalysed by alanine racemase: AOZ06_49375.
- D-Alanine => D-Alanyl-D-alanine. ATP + 2 D-Alanine <=> ADP + Orthophosphate + D-Alanyl-D-alanine (R01150, EC 6.3.2.4). Catalysed by D-alanine-D-alanine ligase: AOZ06_45190, AOZ06_52895.
- L-Aspartate <=> D-Aspartate (R00491, EC 5.1.1.13). Catalysed by aspartate racemase: AOZ06_22975.
- L-Glutamine <=> D-Glutamine (R00579, EC 5.1.1.10). Catalysed by amino-acid racemase: AOZ06_30830.
- D-Glutamine => D-Glutamate. D-Glutamine + H2O <=> D-Glutamate + Ammonia (R01579, EC 3.5.1.2). Catalysed by phosphoribosylformylglycinamidine synthase subunit PurQ / glutaminase: AOZ06_51700.
- D-Glutamate => UDP-N-acetylmuramoyl-L-alanyl-D-glutamate. ATP + UDP-N-acetylmuramoyl-L-alanine + D-Glutamate <=> ADP + Orthophosphate + UDP-N-acetylmuramoyl-L-alanyl-D-glutamate (R02783, EC 6.3.2.9). Catalysed by UDP-N-acetylmuramoylalanine--D-glutamate ligase: AOZ06_43720.
- L-Glutamate <=> D-Glutamate (R00260, EC 5.1.1.3). Catalysed by glutamate racemase: AOZ06_09790.
- L-Serine <=> D-Serine (R00589, EC 5.1.1.10). Catalysed by amino-acid racemase: AOZ06_30830.
- L-Ornithine <=> D-Ornithine (R00672, EC 5.1.1.10). Catalysed by amino-acid racemase: AOZ06_30830.
- L-Cysteine <=> D-Cysteine (R00903, EC 5.1.1.10). Catalysed by amino-acid racemase: AOZ06_30830.
- L-Proline <=> D-Proline (R01255, EC 5.1.1.4). Catalysed by proline racemase: AOZ06_09410.
- LL-2,6-Diaminoheptanedioate <=> meso-2,6-Diaminoheptanedioate (R02735, EC 5.1.1.7). Catalysed by diaminopimelate epimerase: AOZ06_14145.
- meso-2,6-Diaminoheptanedioate => L-Lysine. meso-2,6-Diaminoheptanedioate <=> L-Lysine + CO2 (R00451, EC 4.1.1.20). Catalysed by diaminopimelate decarboxylase: AOZ06_29275, AOZ06_29810, AOZ06_46510, AOZ06_51260.
- L-Lysine <=> D-Lysine (R00460, EC 5.1.1.10). Catalysed by amino-acid racemase: AOZ06_30830.
- D-Lysine <=> (2R,5S)-2,5-Diaminohexanoate (R02852, EC 5.4.3.3). Catalysed by beta-lysine 5,6-aminomutase alpha subunit: AOZ06_27990; beta-lysine 5,6-aminomutase beta subunit: AOZ06_27985.
